Organism: Marchantia polymorpha
Source: MpolymorphaCyc enzyme list, placed on PMN pathways by enzyme name (computationally predicted pathway/genome database)

Steps:
1. 1,4-dihydroxy-2-naphthoate + an oxidized electron carrier => 2-carboxy-1,4-naphthoquinone + a reduced two electron carrier
   no enzyme is linked to this step in the database
2. 2-carboxy-1,4-naphthoquinone + phytyl diphosphate + H+ => demethylphylloquinone + diphosphate + CO2 (EC 2.5.1.130)
   enzyme: 1,4-dihydroxy-2-naphthoate phytyltransferase, encoded by Mapoly0112s0045
3. demethylphylloquinone + NADPH + H+ => demethylphylloquinol + NADP+ (EC 1.6.5.12)
   enzyme: demethylphylloquinone dehydrogenase, encoded by Mapoly0183s0011
4. S-adenosyl-L-methionine + demethylphylloquinol => phylloquinol + S-adenosyl-L-homocysteine + H+ (EC 2.1.1.329)
   enzyme: demethylphylloquinol methyltransferase, encoded by Mapoly0027s0004, Mapoly0019s0089

Genes (4): Mapoly0112s0045, Mapoly0183s0011, Mapoly0027s0004, Mapoly0019s0089

Pathway name: phylloquinol biosynthesis

Identifier: PWY-5027
Synonyms: vitamin K1 biosynthesis; phylloquinone biosynthesis
Pathway class: Phylloquinol Biosynthesis; Vitamin Biosynthesis
Part of: superpathway of phylloquinol biosynthesis
Linked pathways: 1,4-dihydroxy-2-naphthoate -> 1,4-dihydroxy-2-naphthoate biosynthesis II (plants); chorismate -> chorismate biosynthesis I
Evidence in the reference record: computational

Summary (from the reference record of this pathway):
General background: Phylloquinone (vitamin K1, 2-methyl-3-phytyl-1,4-naphthoquinone) acts as the electron transfer cofactor A1 of photosystem I (PS I) in higher plants and cyanobacteria. In microbial organisms a very similar compound menaquinone (menaquinol-8 biosynthesis) plays an essential role in several anaerobic electron transport systems [PMID 8626063]. The chemical structure of menaquinone (vitamin K2) exhibits a partly unsaturated predominantly C-40 side chain whereas phylloquinone consists of a mostly saturated, C-20 phytyl side chain [PMID 15686525]. The biosynthesis of phylloquinone was studied in detail in the cyanobacteria Synechocystis sp. PCC 6803 and the genes encoding enzymes of this pathway were identified by comparison with genes encoding enzymes of the menaquinone biosynthetic pathway in Escherichia coli [PMID 8626063]. With the isolation and functional confirmation of the homolog genes in Synechocystis encoding for phytyl transferase, 1,4-dihydroxy-2-naphthoate synthase [PMID 10722690], 2-phytyl-1,4-naphthoquinone methyltransferase [PMID 11772039], SHCHC synthase and o-succinylbenzoic acid-CoA synthase most of the enzymatic steps of the phylloquinone bisoynthesis have been determined and proven to be highly identical with those in the menaquinone biosynthesis. The biosynthesis of certain components of the multienzyme complex PS I of cyanobacteria and plants such as phylloquinone have been found to follow analogous routes including corresponding enzymatic activities which reflects the function and phylogenetic origin of PS I in photosynthetic species. About the pathway: The enzymatic steps involved in the biosynthesis of phylloquinone in cyanobacteria and plants are almost identical to the biosynthetic route leading to the microbial complement menaquinone. However, it has been demonstrated in cell suspensions of Galium mollugo that the formation of the key intermediate 1,4-dihydroxy-2-naphtoate (DHNA) preferably occurs via 4-(2'-carboxyphenyl)-4-oxobutyryl CoA. The o-succinylbenzoate CoA ligase catalyzes the attachment of the CoA to the C1 of the side chain of o-succinylbenzoate (OSB), creating the "aliphatic" variant of o-succinylbenzoate-CoA instead of forming the "aromatic" isomer where the CoA ester is attached to the aromatic carboxyl group. The following reaction, the prenylation of DHNA is the discernible step between phylloquinone and menaquinone biosynthesis. The DHNA phytyltransferase catalyzes the attachment of a C-20 phytyl side chain leading to demethylphylloquinone [PMID 15686525], whereas the microbial DHNA octaprenyltransferase attaches a C-40 side chain forming demethylmenaquinone-8. It has been found that phylloquinone is not absolutely required for efficient electron transfer in PS I [PMID 10722690]. In Synechocystis sp. PCC 6803 benzoquinones such as plastoquinone-9, usually acting as secondary electron acceptor in PS II [PMID 11470786] [PMID 15681848] can efficiently replace phylloquinone in the A1-site of PS I as a one-electron cofactor. However, as shown in an Arabidopsis mutant the deficiency of phylloquinone causes distortions in the thylakoid structure of chloroplasts, may abolish PS I and affects the functionality of PS II [PMID 15686525].
